Mitochondrial fatty acid beta-oxidation in Grus americana

Class: Lipid metabolism. Proteins placed by automatic annotation (unreviewed entries).

Member: long-chain-acyl-CoA dehydrogenase (EC 1.3.8.8). Genes: Acadl (GRUAME_R11724, A0A850U5M5)
  hexanoyl-CoA + oxidized [electron-transfer flavoprotein] + H(+) = (2E)-hexenoyl-CoA + reduced [electron-transfer flavoprotein] [RHEA:43464]
  tetradecanoyl-CoA + oxidized [electron-transfer flavoprotein] + H(+) = (2E)-tetradecenoyl-CoA + reduced [electron-transfer flavoprotein] [RHEA:47316]
  oxidized [electron-transfer flavoprotein] + hexadecanoyl-CoA + H(+) = (2E)-hexadecenoyl-CoA + reduced [electron-transfer flavoprotein] [RHEA:43448]
  dodecanoyl-CoA + oxidized [electron-transfer flavoprotein] + H(+) = (2E)-dodecenoyl-CoA + reduced [electron-transfer flavoprotein] [RHEA:47296]
  decanoyl-CoA + oxidized [electron-transfer flavoprotein] + H(+) = (2E)-decenoyl-CoA + reduced [electron-transfer flavoprotein] [RHEA:48176]
  octanoyl-CoA + oxidized [electron-transfer flavoprotein] + H(+) = (2E)-octenoyl-CoA + reduced [electron-transfer flavoprotein] [RHEA:48180]
  eicosanoyl-CoA + oxidized [electron-transfer flavoprotein] + H(+) = (2E)-eicosenoyl-CoA + reduced [electron-transfer flavoprotein] [RHEA:47236]
  oxidized [electron-transfer flavoprotein] + (9Z)-octadecenoyl-CoA + H(+) = (2E,9Z)-octadecadienoyl-CoA + reduced [electron-transfer flavoprotein] [RHEA:47300]
  octadecanoyl-CoA + oxidized [electron-transfer flavoprotein] + H(+) = (2E)-octadecenoyl-CoA + reduced [electron-transfer flavoprotein] [RHEA:47240]
  a long-chain 2,3-saturated fatty acyl-CoA + oxidized [electron-transfer flavoprotein] + H(+) = a long-chain (2E)-enoyl-CoA + reduced [electron-transfer flavoprotein] [RHEA:17721]
  (5Z)-tetradecenoyl-CoA + oxidized [electron-transfer flavoprotein] + H(+) = (2E,5Z)-tetradecadienoyl-CoA + reduced [electron-transfer flavoprotein] [RHEA:47448]
  docosanoyl-CoA + oxidized [electron-transfer flavoprotein] + H(+) = (2E)-docosenoyl-CoA + reduced [electron-transfer flavoprotein] [RHEA:47228]
  tetracosanoyl-CoA + oxidized [electron-transfer flavoprotein] + H(+) = (2E)-tetracosenoyl-CoA + reduced [electron-transfer flavoprotein] [RHEA:47232]
